Pathway: Fatty acid degradation - Klebsiella electrica
KEGG pathway ree00071
Organism: Klebsiella electrica (Prokaryotes > Bacteria > Enterobacteria > Klebsiella)
Genes are placed on KEGG's reference pathway by orthology. The organism may not use every step.
Class: Metabolism > Lipid metabolism

beta-Oxidation (module M00087, complete in this genome):
1) Palmitoyl-CoA => trans-Hexadec-2-enoyl-CoA. Palmitoyl-CoA + FAD <=> trans-Hexadec-2-enoyl-CoA + FADH2 (R01279, EC 1.3.99.-). Catalysed by acyl-CoA dehydrogenase: fadE (electrica_04106).
2) trans-Hexadec-2-enoyl-CoA <=> (S)-3-Hydroxyhexadecanoyl-CoA. (S)-3-Hydroxyhexadecanoyl-CoA <=> trans-Hexadec-2-enoyl-CoA + H2O (R04738, EC 4.2.1.17). Catalysed by enoyl-CoA hydratase: paaF (electrica_02714); 3-hydroxyacyl-CoA dehydrogenase / enoyl-CoA hydratase / 3-hydroxybutyryl-CoA epimerase: fadJ (electrica_01417); 3-hydroxyacyl-CoA dehydrogenase / enoyl-CoA hydratase / 3-hydroxybutyryl-CoA epimerase / enoyl-CoA isomerase: fadB (electrica_04849).
3) (S)-3-Hydroxyhexadecanoyl-CoA <=> 3-Oxopalmitoyl-CoA. (S)-3-Hydroxyhexadecanoyl-CoA + NAD+ <=> 3-Oxopalmitoyl-CoA + NADH + H+ (R04737, EC 1.1.1.35). Catalysed by 3-hydroxyacyl-CoA dehydrogenase / enoyl-CoA hydratase / 3-hydroxybutyryl-CoA epimerase: fadJ; 3-hydroxyacyl-CoA dehydrogenase / enoyl-CoA hydratase / 3-hydroxybutyryl-CoA epimerase / enoyl-CoA isomerase: fadB.
4) 3-Oxopalmitoyl-CoA <=> Tetradecanoyl-CoA + Acetyl-CoA. Tetradecanoyl-CoA + Acetyl-CoA <=> CoA + 3-Oxopalmitoyl-CoA (R03991, EC 2.3.1.16). Catalysed by acetyl-CoA acyltransferase: fadI (electrica_01416), fadA (electrica_04850).
5) Tetradecanoyl-CoA => trans-Tetradec-2-enoyl-CoA. Tetradecanoyl-CoA + FAD <=> trans-Tetradec-2-enoyl-CoA + FADH2 (R03990, EC 1.3.99.-). Catalysed by acyl-CoA dehydrogenase: fadE.
6) trans-Tetradec-2-enoyl-CoA <=> (S)-3-Hydroxytetradecanoyl-CoA. (S)-3-Hydroxytetradecanoyl-CoA <=> trans-Tetradec-2-enoyl-CoA + H2O (R04740, EC 4.2.1.17). Catalysed by enoyl-CoA hydratase: paaF; 3-hydroxyacyl-CoA dehydrogenase / enoyl-CoA hydratase / 3-hydroxybutyryl-CoA epimerase: fadJ; 3-hydroxyacyl-CoA dehydrogenase / enoyl-CoA hydratase / 3-hydroxybutyryl-CoA epimerase / enoyl-CoA isomerase: fadB.
7) (S)-3-Hydroxytetradecanoyl-CoA <=> 3-Oxotetradecanoyl-CoA. (S)-3-Hydroxytetradecanoyl-CoA + NAD+ <=> 3-Oxotetradecanoyl-CoA + NADH (R04739, EC 1.1.1.35). Catalysed by 3-hydroxyacyl-CoA dehydrogenase / enoyl-CoA hydratase / 3-hydroxybutyryl-CoA epimerase: fadJ; 3-hydroxyacyl-CoA dehydrogenase / enoyl-CoA hydratase / 3-hydroxybutyryl-CoA epimerase / enoyl-CoA isomerase: fadB.
8) 3-Oxotetradecanoyl-CoA <=> Lauroyl-CoA + Acetyl-CoA. Lauroyl-CoA + Acetyl-CoA <=> CoA + 3-Oxotetradecanoyl-CoA (R03858, EC 2.3.1.16). Catalysed by acetyl-CoA acyltransferase: fadI, fadA.
9) Lauroyl-CoA => 2-trans-Dodecenoyl-CoA. Lauroyl-CoA + FAD <=> 2-trans-Dodecenoyl-CoA + FADH2 (R03857, EC 1.3.99.-). Catalysed by acyl-CoA dehydrogenase: fadE.
10) 2-trans-Dodecenoyl-CoA <=> (S)-3-Hydroxydodecanoyl-CoA. (S)-3-Hydroxydodecanoyl-CoA <=> 2-trans-Dodecenoyl-CoA + H2O (R04170, EC 4.2.1.17). Catalysed by enoyl-CoA hydratase: paaF; 3-hydroxyacyl-CoA dehydrogenase / enoyl-CoA hydratase / 3-hydroxybutyryl-CoA epimerase: fadJ; 3-hydroxyacyl-CoA dehydrogenase / enoyl-CoA hydratase / 3-hydroxybutyryl-CoA epimerase / enoyl-CoA isomerase: fadB.
11) (S)-3-Hydroxydodecanoyl-CoA <=> 3-Oxododecanoyl-CoA. (S)-3-Hydroxydodecanoyl-CoA + NAD+ <=> 3-Oxododecanoyl-CoA + NADH + H+ (R04741, EC 1.1.1.35). Catalysed by 3-hydroxyacyl-CoA dehydrogenase / enoyl-CoA hydratase / 3-hydroxybutyryl-CoA epimerase: fadJ; 3-hydroxyacyl-CoA dehydrogenase / enoyl-CoA hydratase / 3-hydroxybutyryl-CoA epimerase / enoyl-CoA isomerase: fadB.
12) 3-Oxododecanoyl-CoA <=> Decanoyl-CoA + Acetyl-CoA. Decanoyl-CoA + Acetyl-CoA <=> CoA + 3-Oxododecanoyl-CoA (R04742, EC 2.3.1.16). Catalysed by acetyl-CoA acyltransferase: fadI, fadA.
13) Decanoyl-CoA => trans-Dec-2-enoyl-CoA. Decanoyl-CoA + FAD <=> trans-Dec-2-enoyl-CoA + FADH2 (R04754, EC 1.3.99.-). Catalysed by acyl-CoA dehydrogenase: fadE.
14) trans-Dec-2-enoyl-CoA <=> (S)-Hydroxydecanoyl-CoA. (S)-Hydroxydecanoyl-CoA <=> trans-Dec-2-enoyl-CoA + H2O (R04744, EC 4.2.1.17). Catalysed by enoyl-CoA hydratase: paaF; 3-hydroxyacyl-CoA dehydrogenase / enoyl-CoA hydratase / 3-hydroxybutyryl-CoA epimerase: fadJ; 3-hydroxyacyl-CoA dehydrogenase / enoyl-CoA hydratase / 3-hydroxybutyryl-CoA epimerase / enoyl-CoA isomerase: fadB.
15) (S)-Hydroxydecanoyl-CoA <=> 3-Oxodecanoyl-CoA. Reaction R04743. No gene is listed for this step.
16) 3-Oxodecanoyl-CoA <=> Octanoyl-CoA + Acetyl-CoA. Octanoyl-CoA + Acetyl-CoA <=> CoA + 3-Oxodecanoyl-CoA (R03778, EC 2.3.1.16). Catalysed by acetyl-CoA acyltransferase: fadI, fadA.
17) Octanoyl-CoA => trans-Oct-2-enoyl-CoA. Octanoyl-CoA + FAD <=> trans-Oct-2-enoyl-CoA + FADH2 (R03777, EC 1.3.99.-). Catalysed by acyl-CoA dehydrogenase: fadE.
18) trans-Oct-2-enoyl-CoA <=> (S)-3-Hydroxyoctanoyl-CoA. (S)-3-Hydroxyoctanoyl-CoA <=> trans-Oct-2-enoyl-CoA + H2O (R04746, EC 4.2.1.17). Catalysed by enoyl-CoA hydratase: paaF; 3-hydroxyacyl-CoA dehydrogenase / enoyl-CoA hydratase / 3-hydroxybutyryl-CoA epimerase: fadJ; 3-hydroxyacyl-CoA dehydrogenase / enoyl-CoA hydratase / 3-hydroxybutyryl-CoA epimerase / enoyl-CoA isomerase: fadB.
19) (S)-3-Hydroxyoctanoyl-CoA <=> 3-Oxooctanoyl-CoA. (S)-3-Hydroxyoctanoyl-CoA + NAD+ <=> 3-Oxooctanoyl-CoA + NADH + H+ (R04745, EC 1.1.1.35). Catalysed by 3-hydroxyacyl-CoA dehydrogenase / enoyl-CoA hydratase / 3-hydroxybutyryl-CoA epimerase: fadJ; 3-hydroxyacyl-CoA dehydrogenase / enoyl-CoA hydratase / 3-hydroxybutyryl-CoA epimerase / enoyl-CoA isomerase: fadB.
20) 3-Oxooctanoyl-CoA <=> Hexanoyl-CoA + Acetyl-CoA. Hexanoyl-CoA + Acetyl-CoA <=> CoA + 3-Oxooctanoyl-CoA (R04747, EC 2.3.1.16). Catalysed by acetyl-CoA acyltransferase: fadI, fadA.
21) Hexanoyl-CoA => trans-Hex-2-enoyl-CoA. Hexanoyl-CoA + FAD <=> trans-Hex-2-enoyl-CoA + FADH2 (R04751, EC 1.3.99.-). Catalysed by acyl-CoA dehydrogenase: fadE.
22) trans-Hex-2-enoyl-CoA <=> (S)-Hydroxyhexanoyl-CoA. (S)-Hydroxyhexanoyl-CoA <=> trans-Hex-2-enoyl-CoA + H2O (R04749, EC 4.2.1.17). Catalysed by enoyl-CoA hydratase: paaF; 3-hydroxyacyl-CoA dehydrogenase / enoyl-CoA hydratase / 3-hydroxybutyryl-CoA epimerase: fadJ; 3-hydroxyacyl-CoA dehydrogenase / enoyl-CoA hydratase / 3-hydroxybutyryl-CoA epimerase / enoyl-CoA isomerase: fadB.
23) (S)-Hydroxyhexanoyl-CoA <=> 3-Oxohexanoyl-CoA. (S)-Hydroxyhexanoyl-CoA + NAD+ <=> 3-Oxohexanoyl-CoA + NADH + H+ (R04748, EC 1.1.1.35). Catalysed by 3-hydroxyacyl-CoA dehydrogenase / enoyl-CoA hydratase / 3-hydroxybutyryl-CoA epimerase: fadJ; 3-hydroxyacyl-CoA dehydrogenase / enoyl-CoA hydratase / 3-hydroxybutyryl-CoA epimerase / enoyl-CoA isomerase: fadB.
24) 3-Oxohexanoyl-CoA <=> Butanoyl-CoA + Acetyl-CoA. Acetyl-CoA + Butanoyl-CoA <=> CoA + 3-Oxohexanoyl-CoA (R01177, EC 2.3.1.16, 2.3.1.9). Catalysed by acetyl-CoA C-acetyltransferase: thlA_3 (electrica_00848), thlA_4 (electrica_02177); acetyl-CoA acyltransferase: fadI, fadA.
25) Butanoyl-CoA => Crotonoyl-CoA. Butanoyl-CoA + FAD <=> FADH2 + Crotonoyl-CoA (R01175, EC 1.3.99.-). Catalysed by acyl-CoA dehydrogenase: fadE.
26) Crotonoyl-CoA <=> (S)-3-Hydroxybutanoyl-CoA. (S)-3-Hydroxybutanoyl-CoA <=> Crotonoyl-CoA + H2O (R03026, EC 4.2.1.17). Catalysed by enoyl-CoA hydratase: paaF; 3-hydroxyacyl-CoA dehydrogenase / enoyl-CoA hydratase / 3-hydroxybutyryl-CoA epimerase: fadJ; 3-hydroxyacyl-CoA dehydrogenase / enoyl-CoA hydratase / 3-hydroxybutyryl-CoA epimerase / enoyl-CoA isomerase: fadB.
27) (S)-3-Hydroxybutanoyl-CoA <=> Acetoacetyl-CoA. (S)-3-Hydroxybutanoyl-CoA + NAD+ <=> Acetoacetyl-CoA + NADH + H+ (R01975, EC 1.1.1.35). Catalysed by 3-hydroxyacyl-CoA dehydrogenase / enoyl-CoA hydratase / 3-hydroxybutyryl-CoA epimerase: fadJ; 3-hydroxyacyl-CoA dehydrogenase / enoyl-CoA hydratase / 3-hydroxybutyryl-CoA epimerase / enoyl-CoA isomerase: fadB.
28) Acetoacetyl-CoA <=> Acetyl-CoA. 2 Acetyl-CoA <=> CoA + Acetoacetyl-CoA (R00238, EC 2.3.1.16, 2.3.1.9). Catalysed by acetyl-CoA C-acetyltransferase: thlA_3, thlA_4; acetyl-CoA acyltransferase: fadI, fadA.

Further reactions:
* Hexadecanoic acid <=> Palmitoyl-CoA. ATP + Hexadecanoic acid + CoA <=> AMP + Palmitoyl-CoA + Diphosphate (R01280, EC 6.2.1.3). Catalysed by long-chain-fatty-acid---CoA ligase: fadD (electrica_01922).
* (S)-3-Hydroxybutanoyl-CoA <=> (R)-3-Hydroxybutanoyl-CoA (R03276, EC 5.1.2.3). Catalysed by 3-hydroxyacyl-CoA dehydrogenase / enoyl-CoA hydratase / 3-hydroxybutyryl-CoA epimerase: fadJ; 3-hydroxyacyl-CoA dehydrogenase / enoyl-CoA hydratase / 3-hydroxybutyryl-CoA epimerase / enoyl-CoA isomerase: fadB.
* Acyl-carrier protein + Long-chain fatty acid <=> Long-chain acyl-[acyl-carrier protein]. ATP + Long-chain fatty acid + Acyl-carrier protein <=> AMP + Diphosphate + Long-chain acyl-[acyl-carrier protein] (R01406, EC 6.2.1.20). Catalysed by acyl-[acyl-carrier-protein]-phospholipid O-acyltransferase / long-chain-fatty-acid--[acyl-carrier-protein] ligase: aas (electrica_00870).
* cis,cis-3,6-Dodecadienoyl-CoA <=> trans,cis-Lauro-2,6-dienoyl-CoA (R04756, EC 5.3.3.8). Catalysed by 3-hydroxyacyl-CoA dehydrogenase / enoyl-CoA hydratase / 3-hydroxybutyryl-CoA epimerase / enoyl-CoA isomerase: fadB.
* Primary alcohol <=> Aldehyde. Primary alcohol + NAD+ <=> Aldehyde + NADH + H+ (R00623, EC 1.1.1.1). Catalysed by S-(hydroxymethyl)glutathione dehydrogenase / alcohol dehydrogenase: frmA (electrica_02687); acetaldehyde dehydrogenase / alcohol dehydrogenase: adhE_4 (electrica_02067); alcohol dehydrogenase: adhB_2 (electrica_01759), dhaT (electrica_02962).
* Oxidized rubredoxin => Reduced rubredoxin. 2 Reduced rubredoxin + NAD+ + H+ <=> 2 Oxidized rubredoxin + NADH (R02000, EC 1.18.1.3). Catalysed by 3-phenylpropionate/trans-cinnamate dioxygenase ferredoxin reductase component: hcaD (electrica_01229).

Modules complete in this genome:
* beta-Oxidation, acyl-CoA synthesis (M00086)
* beta-Oxidation (M00087)
